Propanoyl-CoA degradation in Sphingomonas hengshuiensis

Class: Metabolic intermediate metabolism. Proteins placed by automatic annotation (unreviewed entries).

Sub-pathway: succinyl-CoA from propanoyl-CoA
Step 1 of 3: propionyl-CoA carboxylase (EC 6.4.1.3). Genes: TS85_08505 (A0A7U4J7R2)
  propanoyl-CoA + hydrogencarbonate + ATP = (S)-methylmalonyl-CoA + ADP + phosphate + H(+) [RHEA:23720]
